One subsystem of AGORA2 Escherichia hermannii NBRC 105704, a genome-scale metabolic model of Escherichia hermannii NBRC 105704, version 2.01: 7 reactions and 10 genes.

1. N-acetylglutamate synthase, EC 2.3.1.1
   Acetyl-CoA + L-glutamate => N-acetyl-L-glutamate(2-) + Coenzyme A + proton  (cytosol)
   Genes: 1115512.3.1446_1.peg

2. Acetylornithine deacetylase, reversible, EC 3.5.1.14, 3.5.1.16
   N(2)-acetyl-L-ornithine + Water <=> Acetate + Ornithine  (cytosol)
   Genes: 1115512.3.2480_8.peg or 1115512.3.2569_14.peg or 1115512.3.91_10.peg

3. ornithine carbamoyltransferase, EC 2.1.3.3
   Carbamoyl phosphate + Ornithine <=> L-citrulline + proton + hydrogenphosphate  (cytosol)
   Genes: 1115512.3.3270_21.peg

4. Ornithine Decarboxylase, EC 4.1.1.17
   proton + Ornithine => Carbon dioxide + Putrescine  (cytosol)
   Genes: (g.24323.CDS.2759 or g.24323.CDS.2138) or g.24323.CDS.1744

5. Spermidine Synthase, EC 2.5.1.16
   S-Adenosylmethioninamine + Putrescine => 5-Methylthioadenosine + proton + Spermidine  (cytosol)
   Genes: g.24323.CDS.2438

6. N-acetyl-g-glutamyl-phosphate reductase, EC 1.2.1.38
   2-acetamido-5-oxopentanoate + Nicotinamide adenine dinucleotide phosphate + hydrogenphosphate <=> N-acetyl-L-gamma-glutamyl phosphate(3-) + proton + Nicotinamide adenine dinucleotide phosphate - reduced  (cytosol)
   Genes: 1115512.3.2798_5.peg

7. L-Glutamate 5-Semialdehyde Dehydratase (Spontaneous)
   L-Glutamate 5-semialdehyde => 1-Pyrroline-5-carboxylate + Water + proton  (cytosol)

Genes: 1115512.3.1446_1.peg, 1115512.3.2480_8.peg, 1115512.3.2569_14.peg, 1115512.3.91_10.peg, 1115512.3.2798_5.peg, 1115512.3.3270_21.peg, g.24323.CDS.2759, g.24323.CDS.2138, g.24323.CDS.1744, g.24323.CDS.2438

Subsystem: Urea cycle